Pathway: One carbon pool by folate - Sutcliffiella cohnii
KEGG pathway bcoh00670
Organism: Sutcliffiella cohnii (Prokaryotes > Bacteria > Bacilli > Sutcliffiella)
Derived from the reference map by orthology, which does not show that the pathway is active here.
Only part of this genome's gene assignments is listed here.
Class: Metabolism > Metabolism of cofactors and vitamins

Genes:
  BC6307_13410: dihydrolipoyl dehydrogenase [K00382; EC 1.8.1.4]
  BC6307_14570: dihydrolipoyl dehydrogenase [K00382; EC 1.8.1.4]
